Fatty acid biosynthesis in Propionibacterium cyclohexanicum

Class: Lipid metabolism. Proteins placed by automatic annotation (unreviewed entries).

Member: beta-ketoacyl-[acyl-carrier-protein] synthase III (EC 2.3.1.180). Genes: fabH (SAMN05443377_10617, A0A1H9R739)
  malonyl-[ACP] + acetyl-CoA + H(+) = 3-oxobutanoyl-[ACP] + CO2 + CoA [RHEA:12080]
Member: beta-ketoacyl-[acyl-carrier-protein] synthase I (EC 2.3.1.41); beta-ketoacyl-[acyl-carrier-protein] synthase II (EC 2.3.1.179). Genes: SAMN05443377_10615 (A0A1H9R6S8)
  a fatty acyl-[ACP] + malonyl-[ACP] + H(+) = a 3-oxoacyl-[ACP] + holo-[ACP] + CO2 [RHEA:22836]
  (9Z)-hexadecenoyl-[ACP] + malonyl-[ACP] + H(+) = 3-oxo-(11Z)-octadecenoyl-[ACP] + holo-[ACP] + CO2 [RHEA:55040]
Other members. Genes: acpP (SAMN05443377_10616, A0A1H9R6H2)
